EMBL GEMs Fibrella aestuarina BUZ 2: TCA cycle
Organism: Fibrella aestuarina BUZ 2
3 reactions and 6 genes.
The model file names no subsystems; reactions are grouped by the subsystem or pathway that their identifiers have in BiGG, VMH, KEGG or MetaCyc, so a group may be only a fragment of its pathway.

- ATP + Bicarbonate + Pyruvate => ADP + H+ + Oxaloacetate + Phosphate in the cytosol. Pyruvate carboxylase (EC 6.4.1.1), encoded by WP_015330898.1 or WP_015332626.1.
- NAD+ + Dihydrolipoamide => H+ + NADH + Lipoamide in the cytosol. Pyruvate dehydrogenase (dihydrolipoamide dehydrogenase) reversible (EC 1.8.1.4), encoded by WP_015330147.1 or WP_015330656.1 or WP_015330972.1.
- 2-Oxoglutarate + H+ + Lipoamide <=> CO2 + S Succinyldihydrolipoamide in the cytosol. Oxoglutarate dehydrogenase (lipoamide) (EC 1.2.4.2), encoded by WP_015330974.1.

Genes: WP_015330974.1, WP_015330898.1, WP_015332626.1, WP_015330147.1, WP_015330656.1, WP_015330972.1